ABC transporters - Microbacterium schleiferi
KEGG pathway msf02010
Organism: Microbacterium schleiferi (Prokaryotes > Bacteria > Actinomycetota > Microbacterium)
The steps and any description are KEGG's general ones. This genome's genes are matched to them by orthology.
Class: Environmental Information Processing > Membrane transport

The ATP-binding cassette (ABC) transporters form one of the largest known protein families, and are widespread in bacteria, archaea, and eukaryotes. They couple ATP hydrolysis to active transport of a wide variety of substrates such as ions, sugars, lipids, sterols, peptides, proteins, and drugs. The structure of a prokaryotic ABC transporter usually consists of three components; typically two integral membrane proteins each having six transmembrane segments, two peripheral proteins that bind and hydrolyze ATP, and a periplasmic (or lipoprotein) substrate-binding protein. Many of the genes for the three components form operons as in fact observed in many bacterial and archaeal genomes. On the other hand, in a typical eukaryotic ABC transporter, the membrane spanning protein and the ATP-binding protein are fused, forming a multi-domain protein with the membrane-spanning domain (MSD) and the nucleotide-binding domain (NBD).

Interactions and regulation (reference wiring, genes placed by orthology):
- Orthophosphate is linked to the complex of IT882_12090 [pstB] + pstA + pstC + IT882_12075 [pstS] (relation type not given).
- Orthophosphoric monoester is linked to the complex of phnC + phnE + phnD (relation type not given).
- Alkanesulfonate is linked to the complex of IT882_11355 [ssuB] + IT882_11365 [ssuC] + IT882_11360 [ssuA] (relation type not given).
- Lipo-oligosaccharide is linked to the complex of IT882_03365 [nodI] + IT882_03370 [nodJ]/IT882_03375 [nodJ] (relation type not given).
- Hemine is linked to the complex of IT882_08590 [hrtA] + IT882_08585 [hrtB] (relation type not given).
- Spermidine/Putrescine is linked to the complex of IT882_05850 [potA] + IT882_05845 [potB] + IT882_05840 [potC] + IT882_05855 [potD] (relation type not given).
- Molybdate is linked to the complex of IT882_12590 [modC] + modB + modA/IT882_15425 [modA] (relation type not given).
- Maltose/Maltodextrin is linked to ugpC (relation type not given).
- Betaine/Choline/L-Proline is linked to the complex of IT882_00295 [proW] + IT882_00300 [proX] (relation type not given).
- Betaine/Choline/L-Proline is linked to the complex of IT882_11050 [opuA] + IT882_11040 [opuBD]/IT882_11045 [opuBD] + IT882_11035 [opuC] (relation type not given).
- Galactose oligosaccharide/Cyclomaltodextrin/Maltodextrin is linked to the complex of ugpC + IT882_12930 [ganQ] + IT882_12935 [ganP] + IT882_12940 [cycB] (relation type not given).
- L-Valine/L-Leucine/L-Isoleucine is linked to the complex of IT882_03325 [livF]/IT882_09790 [livF]/IT882_02770 [livF] + IT882_03330 [livG]/IT882_09795 [livG] + IT882_02780 [livM]/IT882_03315 [livM] + IT882_03320 [livH]/IT882_09785 [livH] + IT882_02760 [livK]/IT882_03310 [livK]/IT882_09800 [livK] (relation type not given).
- Melibiose/Raffinose/Isomaltotriose is linked to the complex of ugpC + IT882_03185 [msmG]/IT882_13745 [msmG]/IT882_01535 [msmG] + IT882_03190 [msmF]/IT882_13750 [msmF]/IT882_01540 [msmF] + IT882_13755 [msmE]/IT882_01545 [msmE]/IT882_03195 [msmE] (relation type not given).
- Mannitol/D-Sorbitol is linked to ugpC (relation type not given).
- Sucrose/Maltose/alpha,alpha-Trehalose is linked to the complex of IT882_12650 [aglE] + ugpC + IT882_12640 [aglG] + IT882_12645 [aglF] (relation type not given).
- Glutathione is linked to the complex of IT882_10530 [gsiD] + IT882_10535 [gsiC] (relation type not given).
- Cellobiose is linked to the complex of ugpC + IT882_00640 [cebG] + IT882_00635 [cebF] + IT882_00630 [cebE] (relation type not given).
- alpha-1,5-L-Arabinobiose/alpha-1,5-L-Arabinotriose/alpha-1,5-L-Arabinotetraose is linked to ugpC (relation type not given).
- Chitobiose is linked to the complex of IT882_03230 [dasC] + IT882_03220 [dasA] + ugpC (relation type not given).
- Coelichelin/Fe-enterobactin is linked to the complex of IT882_05880 [fagD] + IT882_05885 [fepD] + IT882_05895 [fepC] + IT882_05890 [fepG] (relation type not given).
- D-Glucose/D-Mannose is linked to ugpC (relation type not given).
- Adenosine/Inosine/Uridine is linked to the complex of IT882_03495 [bmpA]/IT882_01230 [bmpA] + IT882_03510 [nupC]/IT882_01210 [nupC] + IT882_03500 [nupA]/IT882_01225 [nupA] + IT882_01215 [nupB] (relation type not given).
- AI-2/D-Ribose/D-Xylose is linked to the complex of IT882_02485 [rbsA]/IT882_14765 [rbsA]/IT882_10195 [rbsA] + IT882_02480 [rbsC]/IT882_10190 [rbsC]/IT882_14760 [rbsC] + IT882_02495 [rbsB]/IT882_10200 [rbsB]/IT882_14755 [rbsB] (relation type not given).
- D-Galactofuranose is linked to the complex of IT882_14155 [ytfQ] + IT882_14160 [ytfR] + IT882_14140 [ytfT]/IT882_14145 [ytfT] (relation type not given).
- Biotin is linked to IT882_07170 [bioY] (relation type not given).
- Biotin is linked to the complex of IT882_14520 [ecfT]/IT882_00765 [ecfT] + IT882_07170 [bioY] (relation type not given).

Genes:
- IT882_11360: aliphatic sulfonate ABC transporter substrate-binding protein [K15553]
- IT882_11365: ABC transporter permease [K15554]
- IT882_11355: ABC transporter ATP-binding protein [K15555; EC 7.6.2.14]
- modA (IT882_12600): molybdate ABC transporter substrate-binding protein [K02020]
- IT882_15425: substrate-binding domain-containing protein [K02020]
- modB (IT882_12595): molybdate ABC transporter permease subunit [K02018]
- IT882_12590: ATP-binding cassette domain-containing protein [K02017; EC 7.3.2.5]
- IT882_05855: spermidine/putrescine ABC transporter substrate-binding protein [K11069]
- IT882_05840: ABC transporter permease [K11070]
- IT882_05845: ABC transporter permease [K11071]
- IT882_05850: ABC transporter ATP-binding protein [K11072; EC 7.6.2.11]
- IT882_00300: glycine betaine ABC transporter substrate-binding protein [K02002]
- IT882_00295: proline/glycine betaine ABC transporter permease [K02001]
- IT882_11035: ABC transporter substrate-binding protein [K05845]
- IT882_11040: ABC transporter permease subunit [K05846]
- IT882_11045: ABC transporter permease [K05846]
- IT882_11050: ATP-binding cassette domain-containing protein [K05847; EC 7.6.2.9]
- ugpC (IT882_11895): sn-glycerol-3-phosphate ABC transporter ATP-binding protein UgpC [K10112; EC 7.5.2.-]
- IT882_12940: maltose ABC transporter substrate-binding protein [K15770]
- IT882_12935: ABC transporter permease subunit [K15771]
- IT882_12930: sugar ABC transporter permease [K15772]
- IT882_13755: extracellular solute-binding protein [K10117]
- IT882_01545: extracellular solute-binding protein [K10117]
- IT882_03195: carbohydrate ABC transporter substrate-binding protein [K10117]
- IT882_03190: sugar ABC transporter permease [K10118]
- IT882_13750: sugar ABC transporter permease [K10118]
- IT882_01540: sugar ABC transporter permease [K10118]
- IT882_03185: carbohydrate ABC transporter permease [K10119]
- IT882_13745: carbohydrate ABC transporter permease [K10119]
- IT882_01535: carbohydrate ABC transporter permease [K10119]
- IT882_12650: carbohydrate ABC transporter substrate-binding protein [K10232]
- IT882_12645: sugar ABC transporter permease [K10233]
- IT882_12640: carbohydrate ABC transporter permease [K10234]
- IT882_00630: carbohydrate ABC transporter substrate-binding protein [K10240]
- IT882_00635: sugar ABC transporter permease [K10241]
- IT882_00640: carbohydrate ABC transporter permease [K10242]
- IT882_03220: extracellular solute-binding protein [K17329]
- IT882_03230: carbohydrate ABC transporter permease [K17331]
- IT882_11155: sugar-binding protein [K10546]
- IT882_11145: sugar ABC transporter permease [K10547]
- IT882_11150: sugar ABC transporter ATP-binding protein [K10548; EC 7.5.2.-]
- IT882_03495: BMP family ABC transporter substrate-binding protein [K07335]
- IT882_01230: BMP family ABC transporter substrate-binding protein [K07335]
- IT882_01215: ABC transporter permease [K23535]
- IT882_03510: ABC transporter permease [K23536]
- IT882_01210: ABC transporter permease [K23536]
- IT882_03500: ABC transporter ATP-binding protein [K23537]
- IT882_01225: ATP-binding cassette domain-containing protein [K23537]
- IT882_02495: substrate-binding domain-containing protein [K10439]
- IT882_10200: sugar ABC transporter substrate-binding protein [K10439]
- IT882_14755: sugar ABC transporter substrate-binding protein [K10439]
- IT882_02480: ABC transporter permease [K10440]
- IT882_10190: ABC transporter permease [K10440]
- IT882_14760: ABC transporter permease [K10440]
- IT882_02485: sugar ABC transporter ATP-binding protein [K10441; EC 7.5.2.7]
- IT882_14765: sugar ABC transporter ATP-binding protein [K10441; EC 7.5.2.7]
- IT882_10195: sugar ABC transporter ATP-binding protein [K10441; EC 7.5.2.7]
- IT882_14155: ABC transporter substrate-binding protein [K23508]
- IT882_14140: sugar ABC transporter permease [K23509]
- IT882_14145: ABC transporter permease [K23509]
- IT882_14160: sugar ABC transporter ATP-binding protein [K10820; EC 7.5.2.9]
- IT882_12075: phosphate ABC transporter substrate-binding protein PstS [K02040]
- pstC (IT882_12080): phosphate ABC transporter permease subunit PstC [K02037]
- pstA (IT882_12085): phosphate ABC transporter permease PstA [K02038]
- IT882_12090: phosphate ABC transporter ATP-binding protein [K02036; EC 7.3.2.1]
- phnD (IT882_13840): phosphate/phosphite/phosphonate ABC transporter substrate-binding protein [K02044]
- phnE (IT882_13825): phosphonate ABC transporter, permease protein PhnE [K02042]
- phnE (IT882_13830): phosphonate ABC transporter, permease protein PhnE [K02042]
- phnC (IT882_13835): phosphonate ABC transporter ATP-binding protein [K02041; EC 7.3.2.2]
- IT882_02760: ABC transporter substrate-binding protein [K01999]
- IT882_03310: ABC transporter substrate-binding protein [K01999]
- IT882_09800: substrate-binding domain-containing protein [K01999]
- IT882_03320: branched-chain amino acid ABC transporter permease [K01997]
- IT882_09785: branched-chain amino acid ABC transporter permease [K01997]
- IT882_02780: branched-chain amino acid ABC transporter permease [K01998]
- IT882_03315: branched-chain amino acid ABC transporter permease [K01998]
- IT882_03330: ABC transporter ATP-binding protein [K01995]
- IT882_09795: ABC transporter ATP-binding protein [K01995]
- IT882_03325: ABC transporter ATP-binding protein [K01996]
- IT882_09790: ABC transporter ATP-binding protein [K01996]
- IT882_02770: ABC transporter ATP-binding protein [K01996]
- IT882_10535: ABC transporter permease [K13890]
- IT882_10530: ABC transporter permease [K13891]
- IT882_05880: iron-siderophore ABC transporter substrate-binding protein [K25286]
- IT882_05885: iron ABC transporter permease [K23186]
- IT882_05890: iron chelate uptake ABC transporter family permease subunit [K23187]
- IT882_05895: ABC transporter ATP-binding protein [K23188; EC 7.2.2.17, 7.2.2.-]
- IT882_07170: biotin transporter BioY [K03523]
- IT882_14520: energy-coupling factor transporter transmembrane protein EcfT [K16785]
- IT882_00765: energy-coupling factor transporter transmembrane protein EcfT [K16785]
- IT882_03370: ABC transporter permease [K09694]
- IT882_03375: ABC transporter permease [K09694]
- IT882_03365: ATP-binding cassette domain-containing protein [K09695]
- IT882_08585: ABC transporter permease [K09813]
- IT882_08590: ABC transporter ATP-binding protein [K09814; EC 7.6.2.-]
- ftsE (IT882_10065): cell division ATP-binding protein FtsE [K09812]
- IT882_04555: ABC transporter ATP-binding protein [K18887]
- IT882_04560: ABC transporter ATP-binding protein [K18888]
- cydC (IT882_12615): thiol reductant ABC exporter subunit CydC [K16012]
- cydD (IT882_12610): thiol reductant ABC exporter subunit CydD [K16013]
